A KEGG organism pathway
Organism: Brevibacillus sp. 7WMA2 (Prokaryotes > Bacteria > Bacilli > Brevibacillus)
Genes are placed on KEGG's reference pathway by orthology. The organism may not use every step.

[Reaction sequence 1]
(1) UDP => dUDP. dUDP + Thioredoxin disulfide + H2O <=> Thioredoxin + UDP (R02018, EC 1.17.4.1). Catalysed by ribonucleoside-diphosphate reductase alpha chain: GOP56_00930, nrdE (GOP56_04975); ribonucleoside-diphosphate reductase beta chain: nrdF (GOP56_04970).
(2) dUDP <=> dUTP. ATP + dUDP <=> ADP + dUTP (R02331, EC 2.7.4.6). Catalysed by nucleoside-diphosphate kinase: ndk (GOP56_02450).
(3) dUTP => dUMP. dUTP + H2O <=> dUMP + Diphosphate (R02100, EC 3.6.1.23). Catalysed by dUTP diphosphatase: dut (GOP56_08350), GOP56_11195.
(4) dUMP => dTMP. dUMP + 5,10-Methylenetetrahydrofolate <=> Dihydrofolate + dTMP (R02101, EC 2.1.1.45). Catalysed by thymidylate synthase: GOP56_06830. Alternatively: 5,10-Methylenetetrahydrofolate + dUMP + NADPH + H+ <=> Tetrahydrofolate + dTMP + NADP+ (R06613, EC 2.1.1.148). Catalysed by thymidylate synthase (FAD): thyX (GOP56_11190).
(5) dTMP => dTDP. ATP + dTMP <=> ADP + dTDP (R02094, EC 2.7.4.9). Catalysed by dTMP kinase: GOP56_16175.
(6) dTDP <=> dTTP. ATP + dTDP <=> ADP + dTTP (R02093, EC 2.7.4.6). Catalysed by nucleoside-diphosphate kinase: ndk.

[Reaction sequence 2]
(1) UMP <=> UDP. ATP + UMP <=> ADP + UDP (R00158, EC 2.7.4.22). Catalysed by uridylate kinase: GOP56_08470, pyrH (GOP56_12380).
(2) UDP <=> UTP. ATP + UDP <=> ADP + UTP (R00156, EC 2.7.4.6). Catalysed by nucleoside-diphosphate kinase: ndk.
(3) UTP => CTP. ATP + UTP + Ammonia <=> ADP + Orthophosphate + CTP (R00571, EC 6.3.4.2). Catalysed by CTP synthase: GOP56_14895. Alternatively: ATP + UTP + L-Glutamine + H2O <=> ADP + Orthophosphate + CTP + L-Glutamate (R00573, EC 6.3.4.2). Catalysed by CTP synthase: GOP56_14895.
(4) CTP <=> CDP. ATP + CDP <=> ADP + CTP (R00570, EC 2.7.4.6). Catalysed by nucleoside-diphosphate kinase: ndk.

[Reaction sequence 3]
(1) ADP => dADP. dADP + Thioredoxin disulfide + H2O <=> Thioredoxin + ADP (R02017, EC 1.17.4.1). Catalysed by ribonucleoside-diphosphate reductase alpha chain: GOP56_00930, nrdE; ribonucleoside-diphosphate reductase beta chain: nrdF.
(2) dADP => dATP. ATP + dADP <=> ADP + dATP (R01137, EC 2.7.4.6). Catalysed by nucleoside-diphosphate kinase: ndk.
(3) New starting compound: GDP => dGDP. dGDP + Thioredoxin disulfide + H2O <=> GDP + Thioredoxin (R02019, EC 1.17.4.1). Catalysed by ribonucleoside-diphosphate reductase alpha chain: GOP56_00930, nrdE; ribonucleoside-diphosphate reductase beta chain: nrdF.
(4) dGDP => dGTP. ATP + dGDP <=> ADP + dGTP (R01857, EC 2.7.4.6). Catalysed by nucleoside-diphosphate kinase: ndk.
(5) New starting compound: CDP => dCDP. dCDP + Thioredoxin disulfide + H2O <=> Thioredoxin + CDP (R02024, EC 1.17.4.1). Catalysed by ribonucleoside-diphosphate reductase alpha chain: GOP56_00930, nrdE; ribonucleoside-diphosphate reductase beta chain: nrdF.
(6) dCDP <=> dCTP. ATP + dCDP <=> ADP + dCTP (R02326, EC 2.7.4.6). Catalysed by nucleoside-diphosphate kinase: ndk.
(7) New starting compound: UDP => dUDP. Reaction R02018 (GOP56_00930, nrdE, nrdF), as in step 1 of reaction sequence 1.
(8) dUDP <=> dUTP. Reaction R02331 (ndk), as in step 2 of reaction sequence 1.

[Reaction sequence 4]
(1) L-Glutamine => Carbamoyl phosphate. 2 ATP + L-Glutamine + HCO3- + H2O <=> 2 ADP + Orthophosphate + L-Glutamate + Carbamoyl phosphate (R00575, EC 6.3.5.5). Catalysed by carbamoyl-phosphate synthase large subunit: carB (GOP56_09300), carB (GOP56_14320); carbamoyl-phosphate synthase small subunit: carA (GOP56_09305), GOP56_14325.
(2) Carbamoyl phosphate => N-Carbamoyl-L-aspartate. Carbamoyl phosphate + L-Aspartate <=> Orthophosphate + N-Carbamoyl-L-aspartate (R01397, EC 2.1.3.2). Catalysed by aspartate carbamoyltransferase catalytic subunit: GOP56_09315.
(3) N-Carbamoyl-L-aspartate <=> (S)-Dihydroorotate. (S)-Dihydroorotate + H2O <=> N-Carbamoyl-L-aspartate (R01993, EC 3.5.2.3). Catalysed by dihydroorotase: GOP56_06050, GOP56_09310.
(4) (S)-Dihydroorotate <=> Orotate. (S)-Dihydroorotate + Quinone <=> Orotate + Hydroquinone (R01868, EC 1.3.5.2). Catalysed by dihydroorotate dehydrogenase: GOP56_13615.
(5) Orotate + 5-Phospho-alpha-D-ribose 1-diphosphate <=> Orotidine 5'-phosphate. Orotidine 5'-phosphate + Diphosphate <=> Orotate + 5-Phospho-alpha-D-ribose 1-diphosphate (R01870, EC 2.4.2.10). Catalysed by orotate phosphoribosyltransferase: GOP56_09290.
(6) Orotidine 5'-phosphate => UMP. Orotidine 5'-phosphate <=> UMP + CO2 (R00965, EC 4.1.1.23). Catalysed by orotidine-5'-phosphate decarboxylase: pyrF (GOP56_09295).

[Further reactions]
  3-Ureidopropionate => beta-Alanine. 3-Ureidopropionate + H2O <=> beta-Alanine + CO2 + Ammonia (R00905, EC 3.5.1.6). Catalysed by beta-ureidopropionase / N-carbamoyl-L-amino-acid hydrolase: GOP56_05000.
  (R)-3-Ureidoisobutyrate => (R)-3-Amino-2-methylpropanoate. (R)-3-Ureidoisobutyrate + H2O <=> (R)-3-Amino-2-methylpropanoate + CO2 + Ammonia (R04666, EC 3.5.1.6). Catalysed by beta-ureidopropionase / N-carbamoyl-L-amino-acid hydrolase: GOP56_05000.
  Uracil => UMP. UMP + Diphosphate <=> Uracil + 5-Phospho-alpha-D-ribose 1-diphosphate (R00966, EC 2.4.2.9). Catalysed by uracil phosphoribosyltransferase: upp (GOP56_14790); pyrimidine operon attenuation protein / uracil phosphoribosyltransferase: pyrR (GOP56_09325).
  UMP => Uridine. UMP + H2O <=> Uridine + Orthophosphate (R00963, EC 3.1.3.5). Catalysed by 5'/3'-nucleotidase: surE (GOP56_11540); 5'-nucleotidase / UDP-sugar diphosphatase: GOP56_19860.
  Uridine => UMP. ATP + Uridine <=> ADP + UMP (R00964, EC 2.7.1.48). Catalysed by uridine kinase: udk (GOP56_22445).
  Uracil <=> Pseudouridine 5'-phosphate. Uracil + D-Ribose 5-phosphate <=> Pseudouridine 5'-phosphate + H2O (R01055, EC 4.2.1.70). Catalysed by pseudouridylate synthase: GOP56_12755.
  Uridine => UMP. UTP + Uridine <=> UDP + UMP (R00967). Catalysed by uridine kinase: udk.
  Uridine => UMP. GTP + Uridine <=> GDP + UMP (R00968, EC 2.7.1.48). Catalysed by uridine kinase: udk.
  Uridine => UMP. ITP + Uridine <=> IDP + UMP (R00970). Catalysed by uridine kinase: udk.
  Uridine => Uracil. Uridine + H2O <=> Uracil + D-Ribose (R01080, EC 3.2.2.3, 3.2.2.8). Catalysed by non-specific riboncleoside hydrolase: rihC (GOP56_15210).
  Uridine <=> Uracil. Uridine + Orthophosphate <=> Uracil + alpha-D-Ribose 1-phosphate (R01876, EC 2.4.2.2). Catalysed by pyrimidine-nucleoside phosphorylase: GOP56_01150.
  Uridine => UMP. dGTP + Uridine <=> dGDP + UMP (R01880). Catalysed by uridine kinase: udk.
  Uridine => UMP. dTTP + Uridine <=> dTDP + UMP (R02097). Catalysed by uridine kinase: udk.
  Uridine => UMP. dCTP + Uridine <=> dCDP + UMP (R02327). Catalysed by uridine kinase: udk.
  Uridine => UMP. dUTP + Uridine <=> dUDP + UMP (R02332). Catalysed by uridine kinase: udk.
  dUMP => dUDP. ATP + dUMP <=> ADP + dUDP (R02098, EC 2.7.4.9). Catalysed by dTMP kinase: GOP56_16175.
  dUMP => Deoxyuridine. dUMP + H2O <=> Deoxyuridine + Orthophosphate (R02102, EC 3.1.3.5). Catalysed by 5'/3'-nucleotidase: surE; 5'-nucleotidase / UDP-sugar diphosphatase: GOP56_19860.
  Deoxyuridine => dUMP. ATP + Deoxyuridine <=> ADP + dUMP (R02099, EC 2.7.1.21). Catalysed by thymidine kinase: GOP56_14845.
  Deoxyuridine <=> Uracil. Deoxyuridine + Orthophosphate <=> Uracil + 2-Deoxy-D-ribose 1-phosphate (R02484, EC 2.4.2.2). Catalysed by pyrimidine-nucleoside phosphorylase: GOP56_01150.
  dTMP => Thymidine. dTMP + H2O <=> Thymidine + Orthophosphate (R01569, EC 3.1.3.5). Catalysed by 5'/3'-nucleotidase: surE; 5'-nucleotidase / UDP-sugar diphosphatase: GOP56_19860.
  Thymidine => dTMP. ATP + Thymidine <=> ADP + dTMP (R01567, EC 2.7.1.21). Catalysed by thymidine kinase: GOP56_14845.
  Thymidine <=> Thymine + 2-Deoxy-D-ribose 1-phosphate. Thymidine + Orthophosphate <=> Thymine + 2-Deoxy-D-ribose 1-phosphate (R01570, EC 2.4.2.2). Catalysed by pyrimidine-nucleoside phosphorylase: GOP56_01150.
  dTTP => dTMP. dTTP + H2O <=> dTMP + Diphosphate (R11323, EC 3.6.1.-). Catalysed by nucleoside triphosphate pyrophosphatase: GOP56_22080.
  UTP => UMP. UTP + H2O <=> UMP + Diphosphate (R00662, EC 3.6.1.-). Catalysed by nucleoside triphosphate pyrophosphatase: GOP56_22080.
  UTP => dUTP. UTP + Formate <=> dUTP + CO2 + H2O (R11635, EC 1.1.98.6). Catalysed by ribonucleoside-triphosphate reductase (formate): GOP56_17425.
  CTP => CMP. CTP + H2O <=> CMP + Diphosphate (R00515, EC 3.6.1.-). Catalysed by nucleoside triphosphate pyrophosphatase: GOP56_22080.
  Cytosine <=> Cytidine. Cytidine + Orthophosphate <=> Cytosine + alpha-D-Ribose 1-phosphate (R02296, EC 2.4.2.2). Catalysed by pyrimidine-nucleoside phosphorylase: GOP56_01150.
  Cytidine => CMP. ATP + Cytidine <=> ADP + CMP (R00513, EC 2.7.1.48). Catalysed by uridine kinase: udk.
  CMP => Cytidine. CMP + H2O <=> Cytidine + Orthophosphate (R00511, EC 3.1.3.5). Catalysed by 5'/3'-nucleotidase: surE; 5'-nucleotidase / UDP-sugar diphosphatase: GOP56_19860.
  Cytidine => CMP. UTP + Cytidine <=> UDP + CMP (R00516). Catalysed by uridine kinase: udk.
  CMP <=> CDP. ATP + CMP <=> ADP + CDP (R00512, EC 2.7.4.25). Catalysed by CMP/dCMP kinase: GOP56_02245.
  dCMP => dUMP. dCMP + H2O <=> dUMP + Ammonia (R01663, EC 3.5.4.12). Catalysed by dCMP deaminase: GOP56_22645.
  dCMP => Deoxycytidine. dCMP + H2O <=> Deoxycytidine + Orthophosphate (R01664, EC 3.1.3.5). Catalysed by 5'/3'-nucleotidase: surE; 5'-nucleotidase / UDP-sugar diphosphatase: GOP56_19860.
  Deoxycytidine => dCMP. ATP + Deoxycytidine <=> ADP + dCMP (R01666, EC 2.7.1.74). Catalysed by deoxyadenosine/deoxycytidine kinase: GOP56_00295.
  dCMP <=> dCDP. ATP + dCMP <=> ADP + dCDP (R01665, EC 2.7.4.25). Catalysed by CMP/dCMP kinase: GOP56_02245.
  2'-Deoxy-5-hydroxymethylcytidine-5'-diphosphate => 2'-Deoxy-5-hydroxymethylcytidine-5'-triphosphate. 2'-Deoxy-5-hydroxymethylcytidine-5'-diphosphate + ATP <=> 2'-Deoxy-5-hydroxymethylcytidine-5'-triphosphate + ADP (R00139, EC 2.7.4.6). Catalysed by nucleoside-diphosphate kinase: ndk.
  Deoxycytidine => Deoxyuridine. Deoxycytidine + H2O <=> Deoxyuridine + Ammonia (R02485, EC 3.5.4.5). Catalysed by cytidine deaminase: GOP56_00030, GOP56_01550.
  Cytidine => CMP. GTP + Cytidine <=> GDP + CMP (R00517, EC 2.7.1.48). Catalysed by uridine kinase: udk.
  Cytidine => CMP. dATP + Cytidine <=> dADP + CMP (R01548). Catalysed by uridine kinase: udk.
  Cytidine => Uridine. Cytidine + H2O <=> Uridine + Ammonia (R01878, EC 3.5.4.5). Catalysed by cytidine deaminase: GOP56_00030, GOP56_01550.
  Cytidine => CMP. dGTP + Cytidine <=> dGDP + CMP (R02091). Catalysed by uridine kinase: udk.
  Cytidine => Cytosine. Cytidine + H2O <=> Cytosine + D-Ribose (R02137, EC 3.2.2.8). Catalysed by non-specific riboncleoside hydrolase: rihC.
  Cytidine => CMP. dCTP + Cytidine <=> dCDP + CMP (R02371). Catalysed by uridine kinase: udk.
  Cytidine => CMP. dUTP + Cytidine <=> dUDP + CMP (R02372). Catalysed by uridine kinase: udk.
  CTP => dCTP. CTP + Formate <=> dCTP + CO2 + H2O (R11636, EC 1.1.98.6). Catalysed by ribonucleoside-triphosphate reductase (formate): GOP56_17425.
  2',3'-Cyclic UMP => 3'-UMP. 2',3'-Cyclic UMP + H2O <=> 3'-UMP (R03538, EC 3.1.4.16). Catalysed by 2',3'-cyclic-nucleotide 2'-phosphodiesterase / 3'-nucleotidase: GOP56_15335, GOP56_22220; 2',3'-cyclic-nucleotide 2'-phosphodiesterase: GOP56_08180.
  3'-UMP => Uridine. 3'-UMP + H2O <=> Uridine + Orthophosphate (R01877, EC 3.1.3.6). Catalysed by 2',3'-cyclic-nucleotide 2'-phosphodiesterase / 3'-nucleotidase: GOP56_15335, GOP56_22220; 5'/3'-nucleotidase: surE.
  2',3'-Cyclic CMP => 3'-CMP. 2',3'-Cyclic CMP + H2O <=> 3'-CMP (R03929, EC 3.1.4.16). Catalysed by 2',3'-cyclic-nucleotide 2'-phosphodiesterase / 3'-nucleotidase: GOP56_15335, GOP56_22220; 2',3'-cyclic-nucleotide 2'-phosphodiesterase: GOP56_08180.
  3'-CMP => Cytidine. 3'-CMP + H2O <=> Cytidine + Orthophosphate (R02370, EC 3.1.3.6). Catalysed by 2',3'-cyclic-nucleotide 2'-phosphodiesterase / 3'-nucleotidase: GOP56_15335, GOP56_22220; 5'/3'-nucleotidase: surE.

[Compounds on the reference map, across all species]
UDP; DNA; RNA; CMP; CTP; L-Glutamine; UTP; Urea; beta-Alanine; UMP; Uracil; CDP; 5-Phospho-alpha-D-ribose 1-diphosphate; Carbamoyl phosphate; Thymine; Thymidine; 3-Oxopropanoate; dCMP; Orotate; Uridine; (S)-Dihydroorotate; dTDP; dTMP; dUMP; Cytosine; Malonate; 5,6-Dihydrouracil; N-Carbamoyl-L-aspartate; dCTP; dTTP; dUTP; Cytidine; Deoxyuridine; 2-Deoxy-D-ribose 1-phosphate; dCDP; Barbiturate; Deoxycytidine; 3',5'-Cyclic CMP; 3-Hydroxypropanoate; Orotidine 5'-phosphate; Pseudouridine 5'-phosphate; (R)-3-Amino-2-methylpropanoate; dUDP; 3'-UMP; Carbamate; Pseudouridine; Methylmalonate; 2',3'-Cyclic CMP; 2',3'-Cyclic UMP; 5-Methylcytosine; 3-Ureidopropionate; 5-Hydroxymethyldeoxycytidylate; 5-Methylbarbiturate; 3'-CMP; P1,P4-Bis(5'-uridyl) tetraphosphate; 2'-Deoxy-5-hydroxymethylcytidine-5'-diphosphate; 2'-Deoxy-5-hydroxymethylcytidine-5'-triphosphate; 3-Oxo-3-ureidopropanoate; (Z)-3-Ureidoacrylate peracid; (Z)-3-Peroxyaminoacrylate; Aminoacrylate; Ureidoacrylate; 3-Oxo-3-ureidoisobutyrate; (R)-5,6-Dihydrothymine; (R)-3-Ureidoisobutyrate; 3',5'-Cyclic UMP

The pathway described above: Pyrimidine metabolism - Brevibacillus sp. 7WMA2
KEGG pathway brw00240
Class: Metabolism > Nucleotide metabolism

[Modules complete in this genome]
  Pyrimidine ribonucleotide biosynthesis, UMP => UDP/UTP,CDP/CTP (M00052)
  Deoxyribonucleotide biosynthesis, ADP/GDP/CDP/UDP => dATP/dGTP/dCTP/dUTP (M00053)
  Pyrimidine deoxyribonucleotide biosynthesis, UDP => dTTP (M00938)

[Related pathways]
  Pentose phosphate pathway; Arginine biosynthesis; Alanine, aspartate and glutamate metabolism; Valine, leucine and isoleucine degradation; beta-Alanine metabolism
